Organism: Homo sapiens

Components:
TK1 (Thymidine kinase, cytosolic, UniProt P04183)
NCF1 (Neutrophil cytosol factor 1, UniProt P14598)
CRIP1 (Cysteine-rich protein 1, UniProt P50238)

hu.MAP: huMAP3_02737.1
Evidence: machine learning method evidence used in automatic assertion (ECO:0008004)

Complex: Predicted complex CRIP1-NCF1-TK1
Complex Portal accession: CPX-19406